Organism: Pseudocnuella soli 17J28-1, genome GCF_004347775.1 (Bacteroidota); 4 of 9 orthologous groups of one pathway present.

- UbiA, 4-hydroxybenzoate polyprenyltransferase (COG0382; EC 2.5.1.39): EPD17_RS06580 (WP_240040762.1, 315 aa), EPD17_RS11480 (WP_132054343.1, 344 aa), EPD17_RS11910 (WP_132054473.1, 304 aa), EPD17_RS14060 (WP_132055189.1, 305 aa)
- UbiD, 3-polyprenyl-4-hydroxybenzoate decarboxylase catalytic subunit (COG0043; EC 4.1.1.98): EPD17_RS13415 (WP_132054962.1, 640 aa)
- UbiX, 3-polyprenyl-4-hydroxybenzoate decarboxylase partner subunit (COG0163; EC 2.5.1.129): EPD17_RS17100 (WP_204743211.1, 187 aa)
- UbiG, 2-polyprenyl-6-hydroxyphenol methylase (COG2227; EC 2.1.1.222): EPD17_RS02980 (WP_165929504.1, 197 aa), EPD17_RS06240 (WP_132052682.1, 203 aa), EPD17_RS15355 (WP_240040641.1, 304 aa), EPD17_RS17985 (WP_132055898.1, 252 aa)
Not found in this genome: UbiC (COG3161), UbiH (COG0654), AarF (COG0661), COQ7 (COG2941), COQ4 (COG5031)

Pathway or system: Ubiquinone biosynthesis.
